One subsystem of EMBL GEMs Thermaerobacter marianensis DSM 12885, a genome-scale metabolic model of Thermaerobacter marianensis DSM 12885: 3 reactions and 4 genes.
The model file names no subsystems; reactions are grouped by the subsystem or pathway that their identifiers have in BiGG, VMH, KEGG or MetaCyc, so a group may be only a fragment of its pathway.

- H+ + NADPH + Succinic semialdehyde ⇌ Gamma-hydroxybutyrate + NADP+ in the cytosol. Gamma-hydroxybutyrate dehydrogenase (NADPH) (EC 1.1.1.-, 1.1.1.), encoded by WP_013496317.1.
- Butanoyl-CoA ⇌ Isobutyryl-CoA in the cytosol. Isobutyryl-CoA mutase (EC 5.4.99.13), encoded by WP_013495675.1 and WP_013495676.1.
- ATP + Phosphate + Pyruvate → AMP + H+ + Phosphoenolpyruvate + Diphosphate in the cytosol. Pyruvate,phosphate dikinase. (EC 2.7.9.1), encoded by WP_013496539.1.

Genes: WP_013496317.1, WP_013495675.1, WP_013495676.1, WP_013496539.1

Subsystem: Central Metabolism